Metabolic network rhea_NITMS of Nitrosopumilus maritimus (strain SCM1): one group of reactions.

- transaldolase: beta-D-fructose 6-phosphate + D-erythrose 4-phosphate <=> D-glyceraldehyde 3-phosphate + D-sedoheptulose 7-phosphate [generic compartment 1]. Genes: fsa

Group: Transferases: transferring aldehyde or ketonic groups (EC 2.2)
